Peptidoglycan biosynthesis - Dyadobacter fermentans
KEGG pathway dfe00550
Organism: Dyadobacter fermentans (Prokaryotes > Bacteria > Bacteroidota > Dyadobacter)
The steps and any description are KEGG's general ones. This genome's genes are matched to them by orthology.
Class: Metabolism > Glycan biosynthesis and metabolism

Reactions:
* UDP-N-acetyl-alpha-D-glucosamine => UDP-N-acetyl-3-(1-carboxyvinyl)-D-glucosamine. Phosphoenolpyruvate + UDP-N-acetyl-alpha-D-glucosamine <=> UDP-N-acetyl-3-(1-carboxyvinyl)-D-glucosamine + Orthophosphate (R00660, EC 2.5.1.7). Catalysed by UDP-N-acetylglucosamine 1-carboxyvinyltransferase: Dfer_4252.
* UDP-N-acetyl-3-(1-carboxyvinyl)-D-glucosamine => UDP-N-acetylmuramate. UDP-N-acetylmuramate + NAD+ <=> UDP-N-acetyl-3-(1-carboxyvinyl)-D-glucosamine + NADH + H+ (R03191, EC 1.3.1.98). Catalysed by UDP-N-acetylmuramate dehydrogenase: Dfer_3956.
* UDP-N-acetylmuramate => UDP-N-acetylmuramoyl-L-alanine. ATP + UDP-N-acetylmuramate + L-Alanine <=> ADP + Orthophosphate + UDP-N-acetylmuramoyl-L-alanine (R03193, EC 6.3.2.8). Catalysed by UDP-N-acetylmuramate--alanine ligase: Dfer_3487.
* UDP-N-acetylmuramoyl-L-alanine => UDP-N-acetylmuramoyl-L-alanyl-D-glutamate. ATP + UDP-N-acetylmuramoyl-L-alanine + D-Glutamate <=> ADP + Orthophosphate + UDP-N-acetylmuramoyl-L-alanyl-D-glutamate (R02783, EC 6.3.2.9). Catalysed by UDP-N-acetylmuramoylalanine--D-glutamate ligase: Dfer_3490.
* UDP-N-acetylmuramoyl-L-alanyl-gamma-D-glutamyl-L-lysine + D-Alanyl-D-alanine => UDPMurNAc(oyl-L-Ala-D-gamma-Glu-L-Lys-D-Ala-D-Ala). ATP + UDP-N-acetylmuramoyl-L-alanyl-gamma-D-glutamyl-L-lysine + D-Alanyl-D-alanine <=> ADP + Orthophosphate + UDPMurNAc(oyl-L-Ala-D-gamma-Glu-L-Lys-D-Ala-D-Ala) (R04573, EC 6.3.2.10). Catalysed by Alr-MurF fusion protein: Dfer_4988; UDP-N-acetylmuramoyl-tripeptide--D-alanyl-D-alanine ligase: Dfer_4530.
* UDPMurNAc(oyl-L-Ala-D-gamma-Glu-L-Lys-D-Ala-D-Ala) + di-trans,poly-cis-Undecaprenyl phosphate => MurAc(oyl-L-Ala-D-gamma-Glu-L-Lys-D-Ala-D-Ala)-diphospho-undecaprenol. UDPMurNAc(oyl-L-Ala-D-gamma-Glu-L-Lys-D-Ala-D-Ala) + di-trans,poly-cis-Undecaprenyl phosphate <=> UMP + MurAc(oyl-L-Ala-D-gamma-Glu-L-Lys-D-Ala-D-Ala)-diphospho-undecaprenol (R05629, EC 2.7.8.13). Catalysed by phospho-N-acetylmuramoyl-pentapeptide-transferase: Dfer_3519.
* MurAc(oyl-L-Ala-D-gamma-Glu-L-Lys-D-Ala-D-Ala)-diphospho-undecaprenol => Undecaprenyl-diphospho-N-acetylmuramoyl-(N-acetylglucosamine)-L-alanyl-gamma-D-glutamyl-L-lysyl-D-alanyl-D-alanine. MurAc(oyl-L-Ala-D-gamma-Glu-L-Lys-D-Ala-D-Ala)-diphospho-undecaprenol + UDP-N-acetyl-alpha-D-glucosamine <=> Undecaprenyl-diphospho-N-acetylmuramoyl-(N-acetylglucosamine)-L-alanyl-gamma-D-glutamyl-L-lysyl-D-alanyl-D-alanine + UDP (R05662, EC 2.4.1.227). Catalysed by UDP-N-acetylglucosamine--N-acetylmuramyl-(pentapeptide) pyrophosphoryl-undecaprenol N-acetylglucosamine transferase: Dfer_3488.
* UDP-N-acetylmuramoyl-L-alanyl-D-glutamate => UDP-N-acetylmuramoyl-L-alanyl-gamma-D-glutamyl-meso-2,6-diaminopimelate. ATP + UDP-N-acetylmuramoyl-L-alanyl-D-glutamate + meso-2,6-Diaminoheptanedioate <=> ADP + Orthophosphate + UDP-N-acetylmuramoyl-L-alanyl-gamma-D-glutamyl-meso-2,6-diaminopimelate (R02788, EC 6.3.2.13). Catalysed by UDP-N-acetylmuramoyl-L-alanyl-D-glutamate--2,6-diaminopimelate ligase: Dfer_3520.
* UDP-N-acetylmuramoyl-L-alanyl-gamma-D-glutamyl-meso-2,6-diaminopimelate + D-Alanyl-D-alanine => UDP-N-acetylmuramoyl-L-alanyl-D-glutamyl-6-carboxy-L-lysyl-D-alanyl-D-alanine. ATP + UDP-N-acetylmuramoyl-L-alanyl-gamma-D-glutamyl-meso-2,6-diaminopimelate + D-Alanyl-D-alanine <=> ADP + Orthophosphate + UDP-N-acetylmuramoyl-L-alanyl-D-glutamyl-6-carboxy-L-lysyl-D-alanyl-D-alanine (R04617, EC 6.3.2.10). Catalysed by Alr-MurF fusion protein: Dfer_4988; UDP-N-acetylmuramoyl-tripeptide--D-alanyl-D-alanine ligase: Dfer_4530.
* UDP-N-acetylmuramoyl-L-alanyl-D-glutamyl-6-carboxy-L-lysyl-D-alanyl-D-alanine + di-trans,poly-cis-Undecaprenyl phosphate => Undecaprenyl-diphospho-N-acetylmuramoyl-L-alanyl-D-glutamyl-meso-2,6-diaminopimeloyl-D-alanyl-D-alanine. UDP-N-acetylmuramoyl-L-alanyl-D-glutamyl-6-carboxy-L-lysyl-D-alanyl-D-alanine + di-trans,poly-cis-Undecaprenyl phosphate <=> UMP + Undecaprenyl-diphospho-N-acetylmuramoyl-L-alanyl-D-glutamyl-meso-2,6-diaminopimeloyl-D-alanyl-D-alanine (R05630, EC 2.7.8.13). Catalysed by phospho-N-acetylmuramoyl-pentapeptide-transferase: Dfer_3519.
* Undecaprenyl-diphospho-N-acetylmuramoyl-L-alanyl-D-glutamyl-meso-2,6-diaminopimeloyl-D-alanyl-D-alanine => Undecaprenyl-diphospho-N-acetylmuramoyl-(N-acetylglucosamine)-L-alanyl-D-glutamyl-meso-2,6-diaminopimeloyl-D-alanyl-D-alanine. Undecaprenyl-diphospho-N-acetylmuramoyl-L-alanyl-D-glutamyl-meso-2,6-diaminopimeloyl-D-alanyl-D-alanine + UDP-N-acetyl-alpha-D-glucosamine <=> Undecaprenyl-diphospho-N-acetylmuramoyl-(N-acetylglucosamine)-L-alanyl-D-glutamyl-meso-2,6-diaminopimeloyl-D-alanyl-D-alanine + UDP (R05032, EC 2.4.1.227). Catalysed by UDP-N-acetylglucosamine--N-acetylmuramyl-(pentapeptide) pyrophosphoryl-undecaprenol N-acetylglucosamine transferase: Dfer_3488.
* UDP-N-acetyl-3-(1-carboxyvinyl)-D-glucosamine => UDP-N-acetylmuramate. UDP-N-acetylmuramate + NADP+ <=> UDP-N-acetyl-3-(1-carboxyvinyl)-D-glucosamine + NADPH + H+ (R03192, EC 1.3.1.98). Catalysed by UDP-N-acetylmuramate dehydrogenase: Dfer_3956.
* D-Alanine <=> D-Alanyl-D-alanine. ATP + 2 D-Alanine <=> ADP + Orthophosphate + D-Alanyl-D-alanine (R01150, EC 6.3.2.4). Catalysed by D-alanine-D-alanine ligase: Dfer_4937.
* di-trans,poly-cis-Undecaprenol => di-trans,poly-cis-Undecaprenyl phosphate. ATP + di-trans,poly-cis-Undecaprenol <=> ADP + di-trans,poly-cis-Undecaprenyl phosphate (R05626, EC 2.7.1.66). Catalysed by undecaprenol kinase: Dfer_4888.
* trans,trans-Farnesyl diphosphate => di-trans,poly-cis-Undecaprenyl diphosphate. trans,trans-Farnesyl diphosphate + 8 Isopentenyl diphosphate <=> di-trans,poly-cis-Undecaprenyl diphosphate + 8 Diphosphate (R06447, EC 2.5.1.31). Catalysed by undecaprenyl diphosphate synthase: Dfer_4387.
* di-trans,poly-cis-Undecaprenyl diphosphate => di-trans,poly-cis-Undecaprenyl phosphate. di-trans,poly-cis-Undecaprenyl diphosphate + H2O <=> di-trans,poly-cis-Undecaprenyl phosphate + Orthophosphate (R05627, EC 3.6.1.27). Catalysed by undecaprenyl-diphosphatase: Dfer_1245; undecaprenyl-diphosphatase: Dfer_0422.

Other genes on the map:
* Dfer_2412: monofunctional biosynthetic peptidoglycan transglycosylase [K03814; EC 2.4.99.28]
* Dfer_1305: glycosyl transferase family 51 [K05366; EC 2.4.99.28, 3.4.16.4]
* Dfer_5029: glycosyl transferase family 51 [K05366; EC 2.4.99.28, 3.4.16.4]
* Dfer_4764: glycosyl transferase family 51 [K05366; EC 2.4.99.28, 3.4.16.4]
* Dfer_3903: penicillin-binding protein 1C [K05367; EC 2.4.99.28]
* Dfer_2015: penicillin-binding protein 2 [K05515; EC 3.4.16.4]
* Dfer_3521: Peptidoglycan glycosyltransferase [K03587; EC 3.4.16.4]
* Dfer_5621: D-alanyl-D-alaninecarboxypeptidase/D-alanyl-D-al anine-endopeptidase [K07259; EC 3.4.16.4, 3.4.21.-]
* Dfer_3782: D-alanyl-D-alaninecarboxypeptidase/D-alanyl-D-al anine-endopeptidase [K07259; EC 3.4.16.4, 3.4.21.-]
